LPS lipid A biosynthesis in Ornithinibacillus halophilus

Class: Bacterial outer membrane biogenesis. Proteins placed by automatic annotation (unreviewed entries).

Member: UDP-N-acetylglucosamine diphosphorylase (EC 2.7.7.23); glucosamine-1-phosphate N-acetyltransferase (EC 2.3.1.157). Genes: glmU (SAMN05216225_103131, A0A1M5JJZ7)
  N-acetyl-alpha-D-glucosamine 1-phosphate + UTP + H(+) = UDP-N-acetyl-alpha-D-glucosamine + diphosphate [RHEA:13509]
  alpha-D-glucosamine 1-phosphate + acetyl-CoA = N-acetyl-alpha-D-glucosamine 1-phosphate + CoA + H(+) [RHEA:13725]
